L-lysine biosynthesis via DAP pathway in Methylacidiphilum caldifontis

Class: Amino-acid biosynthesis. Proteins placed by automatic annotation (unreviewed entries).

Sub-pathway: (S)-tetrahydrodipicolinate from L-aspartate
Step 1 of 4: aspartate kinase (EC 2.7.2.4). Genes: A7Q10_08825 (A0A4Y8PAQ9)
  L-aspartate + ATP = 4-phospho-L-aspartate + ADP [RHEA:23776]
Step 2 of 4: aspartate-semialdehyde dehydrogenase (EC 1.2.1.11). Genes: asd (A7Q10_03295, A0A4Y8PHD4)
  L-aspartate 4-semialdehyde + phosphate + NADP(+) = 4-phospho-L-aspartate + NADPH + H(+) [RHEA:24284]
Step 3 of 4: 4-hydroxy-tetrahydrodipicolinate synthase (EC 4.3.3.7). Genes: dapA (A7Q10_09175, A0A4Y8PA76)
  L-aspartate 4-semialdehyde + pyruvate = (2S,4S)-4-hydroxy-2,3,4,5-tetrahydrodipicolinate + H2O + H(+) [RHEA:34171]
Step 4 of 4: 4-hydroxy-tetrahydrodipicolinate reductase (EC 1.17.1.8). Genes: dapB (A7Q10_09170, A0A4Y8PAN0)
  (S)-2,3,4,5-tetrahydrodipicolinate + NAD(+) + H2O = (2S,4S)-4-hydroxy-2,3,4,5-tetrahydrodipicolinate + NADH + H(+) [RHEA:35323]
  (S)-2,3,4,5-tetrahydrodipicolinate + NADP(+) + H2O = (2S,4S)-4-hydroxy-2,3,4,5-tetrahydrodipicolinate + NADPH + H(+) [RHEA:35331]

Sub-pathway: LL-2,6-diaminopimelate from (S)-tetrahydrodipicolinate (succinylase route)
Step 3 of 3: succinyl-diaminopimelate desuccinylase (EC 3.5.1.18). Genes: A7Q10_06060 (A0A4Y8PHK1)
  N-succinyl-(2S,6S)-2,6-diaminopimelate + H2O = (2S,6S)-2,6-diaminopimelate + succinate [RHEA:22608]

Sub-pathway: DL-2,6-diaminopimelate from LL-2,6-diaminopimelate
Step 1 of 1: diaminopimelate epimerase (EC 5.1.1.7). Genes: dapF (A7Q10_09180, A0A4Y8PA56)
  (2S,6S)-2,6-diaminopimelate = meso-2,6-diaminopimelate [RHEA:15393]

Sub-pathway: L-lysine from DL-2,6-diaminopimelate
Step 1 of 1: diaminopimelate decarboxylase (EC 4.1.1.20). Genes: lysA (A7Q10_04090, A0A4Y8PH16)
  meso-2,6-diaminopimelate + H(+) = L-lysine + CO2 [RHEA:15101]
